A KEGG organism pathway
Organism: Alysiella filiformis (Prokaryotes > Bacteria > Betaproteobacteria > Alysiella)
Derived from the reference map by orthology, which does not show that the pathway is active here.

Reaction sequence 1
(1) 5-Phospho-alpha-D-ribose 1-diphosphate + L-Glutamine => 5-Phosphoribosylamine. 5-Phosphoribosylamine + Diphosphate + L-Glutamate <=> L-Glutamine + 5-Phospho-alpha-D-ribose 1-diphosphate + H2O (R01072, EC 2.4.2.14). Catalysed by amidophosphoribosyltransferase: purF (H3L97_07590).
(2) 5-Phosphoribosylamine => 5'-Phosphoribosylglycinamide. ATP + 5-Phosphoribosylamine + Glycine <=> ADP + Orthophosphate + 5'-Phosphoribosylglycinamide (R04144, EC 6.3.4.13). Catalysed by phosphoribosylamine---glycine ligase: purD (H3L97_02400).
(3) 5'-Phosphoribosylglycinamide => 5'-Phosphoribosyl-N-formylglycinamide. 10-Formyltetrahydrofolate + 5'-Phosphoribosylglycinamide <=> Tetrahydrofolate + 5'-Phosphoribosyl-N-formylglycinamide (R04325, EC 2.1.2.2). Catalysed by phosphoribosylglycinamide formyltransferase 1: H3L97_08680.
(4) 5'-Phosphoribosyl-N-formylglycinamide => 2-(Formamido)-N1-(5'-phosphoribosyl)acetamidine. ATP + 5'-Phosphoribosyl-N-formylglycinamide + L-Glutamine + H2O <=> ADP + Orthophosphate + 2-(Formamido)-N1-(5'-phosphoribosyl)acetamidine + L-Glutamate (R04463, EC 6.3.5.3). Catalysed by phosphoribosylformylglycinamidine synthase: purL (H3L97_09440).
(5) 2-(Formamido)-N1-(5'-phosphoribosyl)acetamidine => Aminoimidazole ribotide. ATP + 2-(Formamido)-N1-(5'-phosphoribosyl)acetamidine <=> ADP + Orthophosphate + Aminoimidazole ribotide (R04208, EC 6.3.3.1). Catalysed by phosphoribosylformylglycinamidine cyclo-ligase: purM (H3L97_07380).
(6) Aminoimidazole ribotide => 5-Carboxyamino-1-(5-phospho-D-ribosyl)imidazole. ATP + Aminoimidazole ribotide + HCO3- <=> ADP + Orthophosphate + 5-Carboxyamino-1-(5-phospho-D-ribosyl)imidazole (R07404, EC 6.3.4.18). Catalysed by 5-(carboxyamino)imidazole ribonucleotide synthase: H3L97_07675.
(7) 5-Carboxyamino-1-(5-phospho-D-ribosyl)imidazole <=> 1-(5-Phospho-D-ribosyl)-5-amino-4-imidazolecarboxylate (R07405, EC 5.4.99.18). Catalysed by 5-(carboxyamino)imidazole ribonucleotide mutase: purE (H3L97_09830).
(8) 1-(5-Phospho-D-ribosyl)-5-amino-4-imidazolecarboxylate <=> 1-(5'-Phosphoribosyl)-5-amino-4-(N-succinocarboxamide)-imidazole. ATP + 1-(5-Phospho-D-ribosyl)-5-amino-4-imidazolecarboxylate + L-Aspartate <=> ADP + Orthophosphate + 1-(5'-Phosphoribosyl)-5-amino-4-(N-succinocarboxamide)-imidazole (R04591, EC 6.3.2.6). Catalysed by phosphoribosylaminoimidazole-succinocarboxamide synthase: H3L97_09065.
(9) 1-(5'-Phosphoribosyl)-5-amino-4-(N-succinocarboxamide)-imidazole <=> 1-(5'-Phosphoribosyl)-5-amino-4-imidazolecarboxamide. 1-(5'-Phosphoribosyl)-5-amino-4-(N-succinocarboxamide)-imidazole <=> Fumarate + 1-(5'-Phosphoribosyl)-5-amino-4-imidazolecarboxamide (R04559, EC 4.3.2.2). Catalysed by adenylosuccinate lyase: purB (H3L97_07015).
(10) 1-(5'-Phosphoribosyl)-5-amino-4-imidazolecarboxamide => 1-(5'-Phosphoribosyl)-5-formamido-4-imidazolecarboxamide. 10-Formyltetrahydrofolate + 1-(5'-Phosphoribosyl)-5-amino-4-imidazolecarboxamide <=> Tetrahydrofolate + 1-(5'-Phosphoribosyl)-5-formamido-4-imidazolecarboxamide (R04560, EC 2.1.2.3). Catalysed by phosphoribosylaminoimidazolecarboxamide formyltransferase / IMP cyclohydrolase: purH (H3L97_05030).
(11) 1-(5'-Phosphoribosyl)-5-formamido-4-imidazolecarboxamide <=> IMP. IMP + H2O <=> 1-(5'-Phosphoribosyl)-5-formamido-4-imidazolecarboxamide (R01127, EC 3.5.4.10). Catalysed by phosphoribosylaminoimidazolecarboxamide formyltransferase / IMP cyclohydrolase: purH.

Reaction sequence 2
(1) IMP => Xanthosine 5'-phosphate. IMP + NAD+ + H2O <=> Xanthosine 5'-phosphate + NADH + H+ (R01130, EC 1.1.1.205). Catalysed by IMP dehydrogenase: guaB (H3L97_03025).
(2) Xanthosine 5'-phosphate => GMP. ATP + Xanthosine 5'-phosphate + Ammonia <=> AMP + Diphosphate + GMP (R01230, EC 6.3.5.2). Catalysed by GMP synthase (glutamine-hydrolysing): guaA (H3L97_06405). Alternatively: ATP + Xanthosine 5'-phosphate + L-Glutamine + H2O <=> AMP + Diphosphate + GMP + L-Glutamate (R01231, EC 6.3.5.2). Catalysed by GMP synthase (glutamine-hydrolysing): guaA.
(3) GMP <=> GDP. ATP + GMP <=> ADP + GDP (R00332, EC 2.7.4.8). Catalysed by guanylate kinase: gmk (H3L97_09465).
(4) GDP <=> GTP. ATP + GDP <=> ADP + GTP (R00330, EC 2.7.4.6). Catalysed by nucleoside-diphosphate kinase: ndk (H3L97_08965).

Reaction sequence 3
(1) IMP => N6-(1,2-Dicarboxyethyl)-AMP. GTP + IMP + L-Aspartate <=> GDP + Orthophosphate + N6-(1,2-Dicarboxyethyl)-AMP (R01135, EC 6.3.4.4). Catalysed by adenylosuccinate synthase: H3L97_05040.
(2) N6-(1,2-Dicarboxyethyl)-AMP => AMP. N6-(1,2-Dicarboxyethyl)-AMP <=> Fumarate + AMP (R01083, EC 4.3.2.2). Catalysed by adenylosuccinate lyase: purB.
(3) AMP <=> ADP. ATP + AMP <=> 2 ADP (R00127, EC 2.7.4.3). Catalysed by adenylate kinase: adk (H3L97_07830).
(4) ADP <=> ATP. ATP + NDP <=> ADP + Nucleoside triphosphate (R00331, EC 2.7.4.6). Catalysed by nucleoside-diphosphate kinase: ndk.

Reaction sequence 4
(1) ADP => dADP. dADP + Thioredoxin disulfide + H2O <=> Thioredoxin + ADP (R02017, EC 1.17.4.1). Catalysed by ribonucleoside-diphosphate reductase alpha chain: nrdA (H3L97_11545); ribonucleoside-diphosphate reductase beta chain: nrdB (H3L97_06635).
(2) dADP <=> dATP. ATP + dADP <=> ADP + dATP (R01137, EC 2.7.4.6). Catalysed by nucleoside-diphosphate kinase: ndk.
(3) New starting compound: GDP => dGDP. dGDP + Thioredoxin disulfide + H2O <=> GDP + Thioredoxin (R02019, EC 1.17.4.1). Catalysed by ribonucleoside-diphosphate reductase alpha chain: nrdA; ribonucleoside-diphosphate reductase beta chain: nrdB.
(4) dGDP <=> dGTP. ATP + dGDP <=> ADP + dGTP (R01857, EC 2.7.4.6). Catalysed by nucleoside-diphosphate kinase: ndk.
(5) New starting compound: CDP => dCDP. dCDP + Thioredoxin disulfide + H2O <=> Thioredoxin + CDP (R02024, EC 1.17.4.1). Catalysed by ribonucleoside-diphosphate reductase alpha chain: nrdA; ribonucleoside-diphosphate reductase beta chain: nrdB.
(6) dCDP => dCTP. ATP + dCDP <=> ADP + dCTP (R02326, EC 2.7.4.6). Catalysed by nucleoside-diphosphate kinase: ndk.
(7) New starting compound: UDP => dUDP. dUDP + Thioredoxin disulfide + H2O <=> Thioredoxin + UDP (R02018, EC 1.17.4.1). Catalysed by ribonucleoside-diphosphate reductase alpha chain: nrdA; ribonucleoside-diphosphate reductase beta chain: nrdB.
(8) dUDP => dUTP. ATP + dUDP <=> ADP + dUTP (R02331, EC 2.7.4.6). Catalysed by nucleoside-diphosphate kinase: ndk.

Reaction sequence 5 (genes listed for only part of it)
(1) AMP => IMP. Reaction R00181. No gene is listed for this step.
(2) IMP => Inosine. IMP + H2O <=> Inosine + Orthophosphate (R01126, EC 3.1.3.5). Catalysed by 5'/3'-nucleotidase: surE (H3L97_06700); 5'-nucleotidase / UDP-sugar diphosphatase: H3L97_09375.
(3) From the substrate of step 1: AMP => Adenosine. AMP + H2O <=> Adenosine + Orthophosphate (R00183, EC 3.1.3.5). Catalysed by 5'/3'-nucleotidase: surE; 5'-nucleotidase / UDP-sugar diphosphatase: H3L97_09375.
(4) Adenosine => Inosine. Adenosine + H2O <=> Inosine + Ammonia (R01560, EC 3.5.4.4). Catalysed by purine-nucleoside/S-methyl-5'-thioadenosine phosphorylase / adenosine deaminase: pgeF (H3L97_06935).
(5) Inosine <=> Hypoxanthine. Inosine + Orthophosphate <=> Hypoxanthine + alpha-D-Ribose 1-phosphate (R01863, EC 2.4.2.1). Catalysed by purine-nucleoside phosphorylase: deoD (H3L97_00750); purine-nucleoside/S-methyl-5'-thioadenosine phosphorylase / adenosine deaminase: pgeF.
(6) Hypoxanthine => Xanthine. Reaction R01768 or R01769. No gene is listed for this step.
(7) Xanthine => Urate. Reaction R02103 or R02107. No gene is listed for this step.

Reaction sequence 6 (genes listed for only part of it)
(1) GMP => Guanosine. GMP + H2O <=> Guanosine + Orthophosphate (R01227, EC 3.1.3.5). Catalysed by 5'/3'-nucleotidase: surE; 5'-nucleotidase / UDP-sugar diphosphatase: H3L97_09375.
(2) Guanosine <=> Guanine. Guanosine + Orthophosphate <=> Guanine + alpha-D-Ribose 1-phosphate (R02147, EC 2.4.2.1). Catalysed by purine-nucleoside phosphorylase: deoD; purine-nucleoside/S-methyl-5'-thioadenosine phosphorylase / adenosine deaminase: pgeF.
(3) Guanine => Xanthine. Reaction R01676. No gene is listed for this step.
(4) Xanthine => Urate. Reaction R02103 or R02107. No gene is listed for this step.

Further reactions
  D-Ribose 5-phosphate => 5-Phospho-alpha-D-ribose 1-diphosphate. ATP + D-Ribose 5-phosphate <=> AMP + 5-Phospho-alpha-D-ribose 1-diphosphate (R01049, EC 2.7.6.1). Catalysed by ribose-phosphate pyrophosphokinase: H3L97_04790.
  1-(5'-Phosphoribosyl)-5-amino-4-imidazolecarboxamide <=> 5-Amino-4-imidazolecarboxyamide. 1-(5'-Phosphoribosyl)-5-amino-4-imidazolecarboxamide + Diphosphate <=> 5-Amino-4-imidazolecarboxyamide + 5-Phospho-alpha-D-ribose 1-diphosphate (R04378, EC 2.4.2.7). Catalysed by adenine phosphoribosyltransferase: H3L97_07935.
  Adenine <=> Deoxyadenosine. Deoxyadenosine + Orthophosphate <=> Adenine + 2-Deoxy-D-ribose 1-phosphate (R02557, EC 2.4.2.1). Catalysed by purine-nucleoside phosphorylase: deoD.
  dAMP <=> dADP. ATP + dAMP <=> ADP + dADP (R01547, EC 2.7.4.3). Catalysed by adenylate kinase: adk.
  dAMP <=> Deoxyadenosine. dAMP + H2O <=> Deoxyadenosine + Orthophosphate (R02088, EC 3.1.3.5). Catalysed by 5'/3'-nucleotidase: surE; 5'-nucleotidase / UDP-sugar diphosphatase: H3L97_09375.
  Deoxyinosine <=> Hypoxanthine. Deoxyinosine + Orthophosphate <=> Hypoxanthine + 2-Deoxy-D-ribose 1-phosphate (R02748, EC 2.4.2.1). Catalysed by purine-nucleoside phosphorylase: deoD.
  AMP <=> Adenine. AMP + Diphosphate <=> Adenine + 5-Phospho-alpha-D-ribose 1-diphosphate (R00190, EC 2.4.2.7). Catalysed by adenine phosphoribosyltransferase: H3L97_07935.
  Adenosine <=> Adenine. Adenosine + Orthophosphate <=> Adenine + alpha-D-Ribose 1-phosphate (R01561, EC 2.4.2.1). Catalysed by purine-nucleoside phosphorylase: deoD; purine-nucleoside/S-methyl-5'-thioadenosine phosphorylase / adenosine deaminase: pgeF.
  Xanthosine 5'-phosphate => Xanthosine. Xanthosine 5'-phosphate + H2O <=> Xanthosine + Orthophosphate (R02719, EC 3.1.3.5). Catalysed by 5'/3'-nucleotidase: surE; 5'-nucleotidase / UDP-sugar diphosphatase: H3L97_09375.
  Xanthosine <=> Xanthine. Xanthosine + Orthophosphate <=> Xanthine + alpha-D-Ribose 1-phosphate (R02297, EC 2.4.2.1). Catalysed by purine-nucleoside phosphorylase: deoD.
  P1,P4-Bis(5'-adenosyl)tetraphosphate => ADP. P1,P4-Bis(5'-adenosyl)tetraphosphate + H2O <=> 2 ADP (R00125, EC 3.6.1.41). Catalysed by bis(5'-nucleosyl)-tetraphosphatase (symmetrical): H3L97_04385.
  dGTP => dGMP. dGTP + H2O <=> dGMP + Diphosphate (R01855, EC 3.6.1.-). Catalysed by XTP/dITP diphosphohydrolase: rdgB (H3L97_08195).
  dGMP <=> Deoxyguanosine. dGMP + H2O <=> Deoxyguanosine + Orthophosphate (R01968, EC 3.1.3.5). Catalysed by 5'/3'-nucleotidase: surE; 5'-nucleotidase / UDP-sugar diphosphatase: H3L97_09375.
  dGMP <=> dGDP. ATP + dGMP <=> ADP + dGDP (R02090, EC 2.7.4.8). Catalysed by guanylate kinase: gmk.
  N6-Succino-2-amino-2'-deoxyadenylate => dZMP. N6-Succino-2-amino-2'-deoxyadenylate <=> dZMP + Fumarate (R12851, EC 4.3.2.2). Catalysed by adenylosuccinate lyase: purB.
  dZMP => dZDP. dZMP + ATP <=> dZDP + ADP (R12852, EC 2.7.4.8). Catalysed by guanylate kinase: gmk.
  dZDP => dZTP. dZDP + ATP <=> dZTP + ADP (R12853, EC 2.7.4.6). Catalysed by nucleoside-diphosphate kinase: ndk.
  Deoxyguanosine <=> Guanine. Deoxyguanosine + Orthophosphate <=> Guanine + 2-Deoxy-D-ribose 1-phosphate (R01969, EC 2.4.2.1). Catalysed by purine-nucleoside phosphorylase: deoD.
  GTP => Guanosine 3'-diphosphate 5'-triphosphate. ATP + GTP <=> AMP + Guanosine 3'-diphosphate 5'-triphosphate (R00429, EC 2.7.6.5). Catalysed by GTP pyrophosphokinase: H3L97_01075; GTP diphosphokinase / guanosine-3',5'-bis(diphosphate) 3'-diphosphatase: H3L97_09475.
  Guanosine 3'-diphosphate 5'-triphosphate <=> Guanosine 3',5'-bis(diphosphate). Guanosine 3'-diphosphate 5'-triphosphate + H2O <=> Guanosine 3',5'-bis(diphosphate) + Orthophosphate (R03409, EC 3.6.1.11, 3.6.1.40). Catalysed by exopolyphosphatase / guanosine-5'-triphosphate,3'-diphosphate pyrophosphatase: ppx (H3L97_05825).
  Guanosine 3',5'-bis(diphosphate) <=> GDP. Guanosine 3',5'-bis(diphosphate) + H2O <=> GDP + Diphosphate (R00336, EC 3.1.7.2). Catalysed by GTP diphosphokinase / guanosine-3',5'-bis(diphosphate) 3'-diphosphatase: H3L97_09475.
  IDP <=> ITP. ATP + IDP <=> ADP + ITP (R00722, EC 2.7.4.6). Catalysed by nucleoside-diphosphate kinase: ndk.
  ITP => IMP. ITP + H2O <=> IMP + Diphosphate (R00720, EC 3.6.1.66). Catalysed by XTP/dITP diphosphohydrolase: rdgB.
  ADP-ribose => D-Ribose 5-phosphate. ADP-ribose + H2O <=> AMP + D-Ribose 5-phosphate (R01054, EC 3.6.1.13, 3.6.1.-). Catalysed by ADP-ribose diphosphatase: H3L97_09090; ADP compounds hydrolase: nudE (H3L97_03140).
  XTP => Xanthosine 5'-phosphate. XTP + H2O <=> Xanthosine 5'-phosphate + Diphosphate (R02720, EC 3.6.1.66). Catalysed by XTP/dITP diphosphohydrolase: rdgB.
  dIDP <=> dITP. ATP + dIDP <=> ADP + dITP (R03530, EC 2.7.4.6). Catalysed by nucleoside-diphosphate kinase: ndk.
  dITP => 2'-Deoxyinosine 5'-phosphate. dITP + H2O <=> 2'-Deoxyinosine 5'-phosphate + Diphosphate (R03531, EC 3.6.1.66). Catalysed by XTP/dITP diphosphohydrolase: rdgB.
  2',3'-Cyclic AMP => 3'-AMP. 2',3'-Cyclic AMP + H2O <=> 3'-AMP (R03537, EC 3.1.4.16). Catalysed by 2',3'-cyclic-nucleotide 2'-phosphodiesterase / 3'-nucleotidase: H3L97_02670.
  3'-AMP => Adenosine. 3'-AMP + H2O <=> Adenosine + Orthophosphate (R01562, EC 3.1.3.6). Catalysed by 2',3'-cyclic-nucleotide 2'-phosphodiesterase / 3'-nucleotidase: H3L97_02670; 5'/3'-nucleotidase: surE.
  2',3'-Cyclic GMP => Guanosine 3'-phosphate. 2',3'-Cyclic GMP + H2O <=> Guanosine 3'-phosphate (R05135, EC 3.1.4.16). Catalysed by 2',3'-cyclic-nucleotide 2'-phosphodiesterase / 3'-nucleotidase: H3L97_02670.
  Guanosine 3'-phosphate => Guanosine. Guanosine 3'-phosphate + H2O <=> Guanosine + Orthophosphate (R02148, EC 3.1.3.6). Catalysed by 2',3'-cyclic-nucleotide 2'-phosphodiesterase / 3'-nucleotidase: H3L97_02670; 5'/3'-nucleotidase: surE.

This pathway is Purine metabolism - Alysiella filiformis.
KEGG pathway aff00230
Class: Metabolism > Nucleotide metabolism

Modules complete in this genome
  De novo purine biosynthesis, PRPP + glutamine => IMP (M00048)
  Adenine ribonucleotide biosynthesis, IMP => ADP,ATP (M00049)
  Guanine ribonucleotide biosynthesis, IMP => GDP,GTP (M00050)
  Deoxyribonucleotide biosynthesis, ADP/GDP/CDP/UDP => dATP/dGTP/dCTP/dUTP (M00053)
  PRPP biosynthesis, ribose-5P => PRPP (M00005)
